Organism: Tepidibacter formicigenes DSM 15518. Proteins placed by automatic annotation (unreviewed entries).

Member: 6-carboxytetrahydropterin synthase (EC 4.1.2.50). Genes: SAMN02744037_01376 (A0A1M6NVI3)
  7,8-dihydroneopterin 3'-triphosphate + H2O = 6-carboxy-5,6,7,8-tetrahydropterin + triphosphate + acetaldehyde + 2 H(+) [RHEA:27966]
Member: 7-carboxy-7-deazaguanine synthase (EC 4.3.99.3). Genes: queE (SAMN02744037_01377, A0A1M6NVQ8)
  6-carboxy-5,6,7,8-tetrahydropterin + H(+) = 7-carboxy-7-carbaguanine + NH4(+) [RHEA:27974]
Member: 7-cyano-7-deazaguanine synthase (EC 6.3.4.20). Genes: queC (SAMN02744037_01379, A0A1M6NVM0)
  7-carboxy-7-carbaguanine + NH4(+) + 2 ATP = 7-cyano-7-carbaguanine + 2 AMP + 2 diphosphate + 2 H(+) [RHEA:27982]

Pathway: 7-cyano-7-deazaguanine biosynthesis (purine metabolism) in Tepidibacter formicigenes DSM 15518.
